# A6HQK8
Organism: Rattus norvegicus (translated from human by orthology)
Identifier: A6HQK8

Regulation collected from pathway and interaction resources:
Notch1 (Neurogenic locus notch homolog protein 1) activates A6HQK8 [BioGRID, CellCall, Cui2007, DIP, HINT, HPMR, HPRD, IntAct, Kirouac2010, Lit-BM-17, NetPath, Ramilowski2015, SPIKE, SignaLink3, Wang; PMID 11006133, 18660822, 23086448, 7697721, 21820430, 16713569, 17537801, 18495817, 22390640]
A6KNF0 activates A6HQK8 [HINT, KEGG-MEDICUS, Lit-BM-17, SIGNOR, SignaLink3; PMID 25747658, 20720151, 12530964, 18043734, 21071413, 23331499]
Neurl1 activates (majority of sources) or inhibits A6HQK8 [BioGRID, KEGG-MEDICUS, SIGNOR, SignaLink3; PMID 37249336, 26276215, 15380241, 23331499]
Notch3 acts on A6HQK8 [CellCall, Cui2007, HINT, HPMR, HPRD, KEGG, Kirouac2010, NetPath, Ramilowski2015, SPIKE; PMID 11006133, 22487239, 12482954, 14714274]
A6HSL9 inhibits (majority of sources) or activates A6HQK8 [Cui2007, HPRD, SPIKE, SignaLink3, Wang; PMID 12036964, 15574878, 23331499]
A6K3C8 acts on A6HQK8 [CellCall, Cui2007, HINT, HPMR, HPRD, Kirouac2010, NetPath, Ramilowski2015, SPIKE; PMID 23965337, 10551863, 10958687]
A0A8I5ZKN1 activates A6HQK8 [SignaLink3; PMID 16137758, 23331499]
A6KCA8 activates A6HQK8 [SPIKE; PMID 18495817]
Cd46 (Membrane cofactor protein) acts on A6HQK8 [CellChatDB, CellPhoneDB, IntAct; PMID 23086448]
Cd46l1 acts on A6HQK8 [CellChatDB, CellPhoneDB, IntAct; PMID 23086448]
Lfng (Beta-1,3-N-acetylglucosaminyltransferase lunatic fringe) inhibits A6HQK8 [SIGNOR; PMID 15574878]
Pofut1 (GDP-fucose protein O-fucosyltransferase 1) activates A6HQK8 [Cui2007, HPRD, Wang; PMID 12036964]
Signalling regulators without a cited paper, each inhibits A6HQK8: A6ILE8, Dll3, Tff1 [Wang]
Signalling regulators without a cited paper, each acts on A6HQK8: A6KTE6 [CellCall, Kirouac2010, Ramilowski2015]
Signalling regulators without a cited paper, each activates A6HQK8: Mib2, Neurl1b [KEGG-MEDICUS]; Tp63 [Wang]
Tp63 (Tumor protein 63) induces transcription of A6HQK8 [ExTRI, HTRI, HTRIdb, NTNU.Curated, DoRothEA confidence D; PMID 11641404, 23837456, 23863842]
A0A0G2JSI8 regulates transcription of A6HQK8 [HTRIdb; PMID 20610535]
A6IHU9 induces transcription of A6HQK8 [IntAct, Pavlidis2021, ReMap, DoRothEA confidence B; PMID 21532573]
A6IUK8 induces transcription of A6HQK8 [ExTRI, NTNU.Curated; PMID 11641404]
Kdm4c induces transcription of A6HQK8 [TRRUST; PMID 23698634]
Runx3 represses transcription of A6HQK8 [ExTRI, NTNU.Curated, TRRUST, DoRothEA confidence D; PMID 21637926]
Snai2 (Zinc finger protein SNAI2) induces transcription of A6HQK8 [ReMap, SIGNOR, TRRUST, DoRothEA confidence A; PMID 20509143]
Sox10 (Transcription factor SOX-10) induces transcription of A6HQK8 [ExTRI, NTNU.Curated; PMID 19748502]
Transcription factors without a cited paper, each induces transcription of A6HQK8: Pgr [KEGG, KEGG-MEDICUS]
Binding partners, no direction known: A6HJL6 [Cui2007, Wang]; Dvl1 [Cui2007, Wang]; E2f5 [Cui2007, Wang]; Ephb2 [KEGG]; Mapk1 [KEGG]; Ppp2ca [Cui2007, Wang]; Ppp2cal1 [Cui2007, Wang]; Smad3 [Cui2007, Wang]; Thbs1 [HINT, HPRD; PMID 15258909, 18254948]